# Selenocompound metabolism - Pseudomonas batumici
KEGG pathway pbam00450
Organism: Pseudomonas batumici (Prokaryotes > Bacteria > other Gammaproteobacteria > Pseudomonas)
Genes are placed on KEGG's reference pathway by orthology. The organism may not use every step.
Only part of this genome's gene assignments is listed here.
Class: Metabolism > Metabolism of other amino acids

## Reactions
  L-Selenocysteine => L-Alanine + Hydrogen selenide. L-Selenocysteine + Reduced acceptor <=> Hydrogen selenide + L-Alanine + Acceptor (R03599, EC 4.4.1.16). Catalysed by cysteine desulfurase / selenocysteine lyase: NUH87_29720.
  Hydrogen selenide => Selenophosphoric acid. ATP + Hydrogen selenide + H2O <=> AMP + Selenophosphoric acid + Orthophosphate (R03595, EC 2.7.9.3). Catalysed by selenide, water dikinase: selD (NUH87_04515).
  L-Seryl-tRNA(Sec) + Selenophosphoric acid => L-Selenocysteinyl-tRNA(Sec). L-Seryl-tRNA(Sec) + Selenophosphoric acid <=> L-Selenocysteinyl-tRNA(Sec) + Orthophosphate (R08219, EC 2.9.1.1). Catalysed by L-seryl-tRNA(Ser) seleniumtransferase: selA (NUH87_02425).
  Selenate => Adenylyl selenate. ATP + Selenate <=> Diphosphate + Adenylyl selenate (R04929, EC 2.7.7.4). Catalysed by bifunctional enzyme CysN/CysC: cysN (NUH87_12650); sulfate adenylyltransferase subunit 2: cysD (NUH87_12655).
  L-Selenocysteine => L-Selenocystathionine. O-Phosphorylhomoserine + L-Selenocysteine <=> L-Selenocystathionine + Orthophosphate (R04944, EC 2.5.1.48). Catalysed by cystathionine gamma-synthase: NUH87_29310.
  L-Selenocystathionine => Selenohomocysteine. L-Selenocystathionine + H2O <=> Selenohomocysteine + Ammonia + Pyruvate (R04941, EC 4.4.1.13). Catalysed by cysteine-S-conjugate beta-lyase: metC (NUH87_03525).
  Selenohomocysteine => L-Selenomethionine. Selenohomocysteine + 5-Methyltetrahydropteroyltri-L-glutamate <=> L-Selenomethionine + Tetrahydropteroyltri-L-glutamate (R09365, EC 2.1.1.13, 2.1.1.14). Catalysed by 5-methyltetrahydrofolate--homocysteine methyltransferase: metH (NUH87_03115); 5-methyltetrahydropteroyltriglutamate--homocysteine methyltransferase: metE (NUH87_06965).
  L-Selenomethionine => Selenomethionyl-tRNA(Met). ATP + L-Selenomethionine + tRNA(Met) <=> AMP + Diphosphate + Selenomethionyl-tRNA(Met) (R04773, EC 6.1.1.10). Catalysed by methionyl-tRNA synthetase: metG (NUH87_23260).
  L-Selenocysteine => L-Selenocystathionine. O-Succinyl-L-homoserine + L-Selenocysteine <=> L-Selenocystathionine + Succinate (R04946, EC 2.5.1.48). Catalysed by cystathionine gamma-synthase: NUH87_29310.
  Selenite => Hydrogen selenide. Hydrogen selenide + 3 NADP+ + 3 H2O <=> Selenite + 3 NADPH + 5 H+ (R03596, EC 1.8.1.9). Catalysed by thioredoxin reductase (NADPH): trxB (NUH87_27890).
  Methylselenic acid => Methaneselenol. 2 NADPH + 2 H+ + Methylselenic acid <=> 2 NADP+ + 2 H2O + Methaneselenol (R09372, EC 1.8.1.9). Catalysed by thioredoxin reductase (NADPH): trxB.
